Organism: Medicago truncatula
Source: PlantRegMap
Method: promoter motif matches that lie in conserved elements or pass the FunTFBS conservation filter

Targets with a functional binding site (FunTFBS) (18):
Medtr1g080020 Medtr1g112630 Medtr2g061690 Medtr2g086300 Medtr3g033050 Medtr3g095560 Medtr4g008150 Medtr4g055440 Medtr4g068453 Medtr4g097510 Medtr4g109600 Medtr5g023200 Medtr5g023210 Medtr7g083410 Medtr7g086780 Medtr8g015960 Medtr8g016460 Medtr8g089230

Targets with a motif in a conserved element (38):
Medtr0002s0160, Medtr0082s0150, Medtr0121s0010, Medtr1g009600, Medtr1g032850, Medtr1g044130, Medtr1g062110, Medtr1g105930, Medtr1g111900, Medtr2g012790, Medtr2g096210, Medtr2g437390, Medtr3g036800, Medtr3g037080, Medtr3g085890, Medtr3g090860, Medtr3g097480, Medtr4g028580, Medtr4g107200, Medtr6g015495, Medtr6g042210, Medtr6g074120, Medtr6g090585, Medtr7g076030, Medtr7g079320,
Medtr7g083640, Medtr7g083810, Medtr7g111280, Medtr7g113320, Medtr8g015910, Medtr8g046260, Medtr8g059760, Medtr8g059770, Medtr8g079472, Medtr8g089560, Medtr8g098995, Medtr8g099390, Medtr8g469150

Regulon: Medtr4g113140 targets
